Coenzyme metabolism > prenylquinone biosynthesis > plastoquinone biosynthesis > homogentisate solanesyltransferase (HST)
Calamus simplicifolius, MapMan bin assignment (PLAZA 5.0)

Identifier: 7.8.4.1
Parent bin: Coenzyme metabolism > prenylquinone biosynthesis > plastoquinone biosynthesis

Genes assigned to this bin (1):
- CALSI_Maker00031008
